Organism: Mus musculus (translated from human by orthology)

Regulation collected from pathway and interaction resources:
1. Ar (Androgen receptor) regulates transcription of [this gene product] [HTRIdb; PMID 20610535]
2. Ctnnb1 (Catenin beta-1) induces transcription of [this gene product] [TFactS; PMID 12782598]

Target: Spag11b
Identifier: Q3UW43
Protein name: Sperm-associated antigen 11B